LYPLA2
Organism: Homo sapiens
Evidence: text mining, prediction, high-throughput screens or automatic expansion of pathway diagrams; not curated as such by hand
Identifier: O95372
Protein name: Acyl-protein thioesterase 2

Text-mined or predicted regulation:
Transcription factors without a cited paper, each regulates transcription of LYPLA2: EGR1, ETS1, HNF4A [PAZAR, DoRothEA confidence D]; ELF1, GABPA [ENCODE-proximal]; FOS [JASPAR, PAZAR, DoRothEA confidence C]; FOXJ2 [ReMap, DoRothEA confidence D]